Organism: Eucalyptus grandis. PlantSEED functional roles with their genes and reactions; genes were assigned by protein similarity to curated Arabidopsis enzymes.

Carbamoyl-phosphate synthase large chain (EC 6.3.5.5)
  genes: Eucgr.F04457.1
  H2O + 2 ATP + L-Glutamine + H2CO3 <=> 2 ADP + Phosphate + L-Glutamate + 2 H+ + Carbamoylphosphate
Carbamoyl-phosphate synthase small chain (EC 6.3.5.5)
  genes: Eucgr.I00242.1
  H2O + 2 ATP + L-Glutamine + H2CO3 <=> 2 ADP + Phosphate + L-Glutamate + 2 H+ + Carbamoylphosphate
N-acetylglutamate synthase (EC 2.3.1.1)
  genes: Eucgr.K03158.1, Eucgr.F03530.1, Eucgr.B01669.1, Eucgr.I00696.1
  Acetyl-CoA + L-Glutamate <=> CoA + H+ + N-Acetyl-L-glutamate
Acetylglutamate kinase (EC 2.7.2.8)
  genes: Eucgr.C02143.1
  ATP + N-Acetyl-L-glutamate <=> ADP + n-acetylglutamyl-phosphate
N-acetyl-gamma-glutamyl-phosphate reductase (EC 1.2.1.38)
  genes: Eucgr.I01182.1
  NADP + Phosphate + 2-Acetamido-5-oxopentanoate <=> NADPH + H+ + n-acetylglutamyl-phosphate
Acetylornithine deacetylase (EC 3.5.1.16)
  genes: Eucgr.D02190.1
  H2O + N-Acetylornithine <=> Acetate + Ornithine
Ornithine carbamoyltransferase (EC 2.1.3.3)
  genes: Eucgr.F01880.1
  Ornithine + Carbamoylphosphate <=> Phosphate + H+ + Citrulline
Argininosuccinate synthase (EC 6.3.4.5)
  genes: Eucgr.K02738.1
  ATP + L-Aspartate + Citrulline <=> PPi + AMP + H+ + L-Argininosuccinate
Argininosuccinate lyase (EC 4.3.2.1)
  genes: Eucgr.F02151.1
  L-Argininosuccinate <=> L-Arginine + Fumarate
Arginase (EC 3.5.3.1)
  genes: Eucgr.E01445.1
  H2O + L-Arginine => Ornithine + Urea
Urease (EC 3.5.1.5)
  genes: Eucgr.B03469.1
  H2O + 2 H+ + Urea => CO2 + 2 NH3
Acetylornithine aminotransferase (EC 2.6.1.11)
  genes: Eucgr.F04428.1, Eucgr.F04303.1
  2-Oxoglutarate + N-Acetylornithine <=> L-Glutamate + 2-Acetamido-5-oxopentanoate
Glutamate N-acetyltransferase (EC 2.3.1.35)
  genes: Eucgr.K03158.1
  L-Glutamate + N-Acetylornithine <=> Ornithine + N-Acetyl-L-glutamate

PlantSEED subsystem: Arginine metabolism and urea cycle.
Class: Amino acids
MetaCyc pathways covered: L-arginine biosynthesis II (acetyl cycle); L-ornithine biosynthesis I; nitric oxide biosynthesis II (mammals); urea degradation II